Organism: Glycine max
Source: MapMan bin assignment (MapMan store resource 533)

Genes assigned to this bin (3):
- LOC100788357 (elongation factor 2)
- LOC100790826 (elongation factor 2)
- LOC100804251 (elongation factor 2)

MapMan bin: Protein biosynthesis > translation elongation > eEF2 mRNA-translocation factor activity > mRNA-translocation factor (eEF2)
Identifier: 17.4.2.1
Parent bin: Protein biosynthesis > translation elongation > eEF2 mRNA-translocation factor activity
